Organism: Solanum melongena
Source: PlantRegMap (part 4 of 5)
Method: promoter scan with the factor's binding motif, no further support

Genes with the motif in their promoter, continued:
Sme2.5_03790.1_g00003.1, Sme2.5_01999.1_g00002.1, Sme2.5_05231.1_g00003.1, Sme2.5_00877.1_g00011.1, Sme2.5_04655.1_g00005.1, Sme2.5_03311.1_g00012.1, Sme2.5_00667.1_g00010.1, Sme2.5_00897.1_g00001.1, Sme2.5_01491.1_g00005.1, Sme2.5_29442.1_g00001.1, Sme2.5_02360.1_g00001.1, Sme2.5_04519.1_g00002.1, Sme2.5_00297.1_g00005.1, Sme2.5_14678.1_g00001.1, Sme2.5_09641.1_g00002.1, Sme2.5_05625.1_g00002.1, Sme2.5_02604.1_g00003.1, Sme2.5_01525.1_g00004.1, Sme2.5_03663.1_g00003.1, Sme2.5_00543.1_g00010.1, Sme2.5_01485.1_g00006.1, Sme2.5_17538.1_g00001.1, Sme2.5_03995.1_g00006.1, Sme2.5_04685.1_g00002.1, Sme2.5_02165.1_g00001.1,
Sme2.5_04076.1_g00002.1, Sme2.5_02752.1_g00010.1, Sme2.5_01158.1_g00023.1, Sme2.5_01059.1_g00012.1, Sme2.5_04590.1_g00002.1, Sme2.5_00075.1_g00020.1, Sme2.5_05303.1_g00001.1, Sme2.5_01283.1_g00003.1, Sme2.5_00252.1_g00019.1, Sme2.5_03047.1_g00006.1, Sme2.5_03270.1_g00006.1, Sme2.5_11013.1_g00003.1, Sme2.5_03304.1_g00001.1, Sme2.5_00601.1_g00010.1, Sme2.5_08104.1_g00002.1, Sme2.5_00298.1_g00015.1, Sme2.5_00022.1_g00018.1, Sme2.5_07807.1_g00001.1, Sme2.5_00999.1_g00002.1, Sme2.5_00339.1_g00012.1, Sme2.5_21509.1_g00001.1, Sme2.5_00915.1_g00010.1, Sme2.5_01765.1_g00002.1, Sme2.5_05161.1_g00007.1, Sme2.5_03388.1_g00005.1,
Sme2.5_01855.1_g00005.1, Sme2.5_04749.1_g00004.1, Sme2.5_00077.1_g00011.1, Sme2.5_01907.1_g00013.1, Sme2.5_00422.1_g00006.1, Sme2.5_01543.1_g00006.1, Sme2.5_05846.1_g00003.1, Sme2.5_02915.1_g00006.1, Sme2.5_00377.1_g00015.1, Sme2.5_00831.1_g00013.1, Sme2.5_02380.1_g00004.1, Sme2.5_00094.1_g00007.1, Sme2.5_00505.1_g00004.1, Sme2.5_09516.1_g00002.1, Sme2.5_01210.1_g00004.1, Sme2.5_00026.1_g00023.1, Sme2.5_04538.1_g00003.1, Sme2.5_03075.1_g00009.1, Sme2.5_09641.1_g00004.1, Sme2.5_14991.1_g00001.1, Sme2.5_01118.1_g00004.1, Sme2.5_03632.1_g00004.1, Sme2.5_01715.1_g00007.1, Sme2.5_00009.1_g00041.1, Sme2.5_15488.1_g00003.1,
Sme2.5_00072.1_g00011.1, Sme2.5_03052.1_g00007.1, Sme2.5_02138.1_g00006.1, Sme2.5_07243.1_g00002.1, Sme2.5_18016.1_g00001.1, Sme2.5_00188.1_g00009.1, Sme2.5_04146.1_g00002.1, Sme2.5_00456.1_g00009.1, Sme2.5_00538.1_g00007.1, Sme2.5_19858.1_g00001.1, Sme2.5_03928.1_g00001.1, Sme2.5_03722.1_g00005.1, Sme2.5_05796.1_g00008.1, Sme2.5_00049.1_g00017.1, Sme2.5_07752.1_g00003.1, Sme2.5_00632.1_g00021.1, Sme2.5_00236.1_g00003.1, Sme2.5_01887.1_g00006.1, Sme2.5_00580.1_g00012.1, Sme2.5_16076.1_g00001.1, Sme2.5_03926.1_g00004.1, Sme2.5_15503.1_g00001.1, Sme2.5_00747.1_g00008.1, Sme2.5_06419.1_g00004.1, Sme2.5_10854.1_g00003.1,
Sme2.5_10130.1_g00001.1, Sme2.5_00287.1_g00003.1, Sme2.5_00407.1_g00016.1, Sme2.5_07435.1_g00002.1, Sme2.5_06439.1_g00001.1, Sme2.5_15331.1_g00001.1, Sme2.5_01247.1_g00003.1, Sme2.5_06023.1_g00001.1, Sme2.5_01394.1_g00001.1, Sme2.5_13506.1_g00001.1, Sme2.5_00737.1_g00007.1, Sme2.5_03371.1_g00007.1, Sme2.5_00297.1_g00019.1, Sme2.5_05675.1_g00002.1, Sme2.5_11046.1_g00003.1, Sme2.5_08376.1_g00002.1, Sme2.5_04411.1_g00008.1, Sme2.5_05249.1_g00001.1, Sme2.5_02779.1_g00005.1, Sme2.5_00797.1_g00010.1, Sme2.5_00584.1_g00023.1, Sme2.5_01862.1_g00007.1, Sme2.5_01982.1_g00003.1, Sme2.5_00407.1_g00013.1, Sme2.5_03300.1_g00004.1,
Sme2.5_11966.1_g00002.1, Sme2.5_05073.1_g00002.1, Sme2.5_10176.1_g00005.1, Sme2.5_00268.1_g00026.1, Sme2.5_00042.1_g00016.1, Sme2.5_04405.1_g00006.1, Sme2.5_00232.1_g00002.1, Sme2.5_00138.1_g00006.1, Sme2.5_00736.1_g00002.1, Sme2.5_07028.1_g00002.1, Sme2.5_02537.1_g00009.1, Sme2.5_01906.1_g00008.1, Sme2.5_02062.1_g00002.1, Sme2.5_09554.1_g00004.1, Sme2.5_00797.1_g00004.1, Sme2.5_00223.1_g00017.1, Sme2.5_11483.1_g00004.1, Sme2.5_04349.1_g00001.1, Sme2.5_04783.1_g00002.1, Sme2.5_11538.1_g00001.1, Sme2.5_09921.1_g00002.1, Sme2.5_04187.1_g00001.1, Sme2.5_01982.1_g00002.1, Sme2.5_00450.1_g00012.1, Sme2.5_01697.1_g00008.1,
Sme2.5_00269.1_g00011.1, Sme2.5_01567.1_g00002.1, Sme2.5_00926.1_g00008.1, Sme2.5_06895.1_g00002.1, Sme2.5_02455.1_g00002.1, Sme2.5_00006.1_g00039.1, Sme2.5_03781.1_g00001.1, Sme2.5_01855.1_g00004.1, Sme2.5_02108.1_g00001.1, Sme2.5_01611.1_g00005.1, Sme2.5_01501.1_g00002.1, Sme2.5_06639.1_g00004.1, Sme2.5_00420.1_g00011.1, Sme2.5_11201.1_g00001.1, Sme2.5_03545.1_g00003.1, Sme2.5_00474.1_g00001.1, Sme2.5_04137.1_g00003.1, Sme2.5_05922.1_g00005.1, Sme2.5_09087.1_g00003.1, Sme2.5_07933.1_g00002.1, Sme2.5_18037.1_g00002.1, Sme2.5_04398.1_g00004.1, Sme2.5_00749.1_g00006.1, Sme2.5_04611.1_g00005.1, Sme2.5_03528.1_g00002.1,
Sme2.5_00021.1_g00024.1, Sme2.5_14390.1_g00001.1, Sme2.5_01288.1_g00001.1, Sme2.5_00310.1_g00012.1, Sme2.5_03930.1_g00003.1, Sme2.5_03080.1_g00001.1, Sme2.5_05836.1_g00002.1, Sme2.5_02375.1_g00005.1, Sme2.5_00017.1_g00028.1, Sme2.5_07698.1_g00003.1, Sme2.5_05652.1_g00004.1, Sme2.5_00040.1_g00011.1, Sme2.5_04645.1_g00003.1, Sme2.5_04199.1_g00002.1, Sme2.5_03579.1_g00006.1, Sme2.5_01512.1_g00004.1, Sme2.5_10667.1_g00001.1, Sme2.5_05967.1_g00005.1, Sme2.5_02230.1_g00005.1, Sme2.5_01920.1_g00001.1, Sme2.5_19420.1_g00001.1, Sme2.5_00033.1_g00028.1, Sme2.5_02090.1_g00001.1, Sme2.5_03992.1_g00004.1, Sme2.5_09398.1_g00001.1,
Sme2.5_00736.1_g00004.1, Sme2.5_03032.1_g00003.1, Sme2.5_00268.1_g00019.1, Sme2.5_13532.1_g00001.1, Sme2.5_07438.1_g00007.1, Sme2.5_00514.1_g00004.1, Sme2.5_02418.1_g00012.1, Sme2.5_00858.1_g00004.1, Sme2.5_06756.1_g00004.1, Sme2.5_17627.1_g00001.1, Sme2.5_00903.1_g00001.1, Sme2.5_00033.1_g00003.1, Sme2.5_00033.1_g00001.1, Sme2.5_00281.1_g00014.1, Sme2.5_00126.1_g00006.1, Sme2.5_00192.1_g00012.1, Sme2.5_04088.1_g00002.1, Sme2.5_13406.1_g00001.1, Sme2.5_01365.1_g00004.1, Sme2.5_02118.1_g00013.1, Sme2.5_17489.1_g00001.1, Sme2.5_02691.1_g00005.1, Sme2.5_13085.1_g00002.1, Sme2.5_00714.1_g00015.1, Sme2.5_08511.1_g00004.1,
Sme2.5_19524.1_g00002.1, Sme2.5_08003.1_g00004.1, Sme2.5_03687.1_g00013.1, Sme2.5_00892.1_g00001.1, Sme2.5_02650.1_g00007.1, Sme2.5_00771.1_g00002.1, Sme2.5_06887.1_g00004.1, Sme2.5_26540.1_g00001.1, Sme2.5_10582.1_g00001.1, Sme2.5_00714.1_g00013.1, Sme2.5_01006.1_g00010.1, Sme2.5_00038.1_g00006.1, Sme2.5_21296.1_g00001.1, Sme2.5_01218.1_g00002.1, Sme2.5_03753.1_g00002.1, Sme2.5_08561.1_g00005.1, Sme2.5_01052.1_g00002.1, Sme2.5_02588.1_g00004.1, Sme2.5_25875.1_g00001.1, Sme2.5_00065.1_g00027.1, Sme2.5_00165.1_g00008.1, Sme2.5_00988.1_g00011.1, Sme2.5_12062.1_g00001.1, Sme2.5_00198.1_g00008.1, Sme2.5_01862.1_g00005.1,
Sme2.5_10608.1_g00002.1, Sme2.5_02891.1_g00008.1, Sme2.5_03730.1_g00006.1, Sme2.5_03101.1_g00005.1, Sme2.5_06410.1_g00002.1, Sme2.5_14154.1_g00001.1, Sme2.5_04661.1_g00001.1, Sme2.5_00332.1_g00014.1, Sme2.5_00629.1_g00013.1, Sme2.5_02960.1_g00012.1, Sme2.5_05100.1_g00001.1, Sme2.5_05398.1_g00004.1, Sme2.5_00153.1_g00004.1, Sme2.5_03518.1_g00001.1, Sme2.5_29995.1_g00001.1, Sme2.5_00336.1_g00006.1, Sme2.5_09984.1_g00002.1, Sme2.5_00464.1_g00009.1, Sme2.5_03157.1_g00001.1, Sme2.5_13599.1_g00002.1, Sme2.5_00508.1_g00009.1, Sme2.5_03011.1_g00002.1, Sme2.5_19472.1_g00003.1, Sme2.5_02031.1_g00006.1, Sme2.5_03868.1_g00005.1,
Sme2.5_09986.1_g00002.1, Sme2.5_05266.1_g00002.1, Sme2.5_00088.1_g00012.1, Sme2.5_01071.1_g00008.1, Sme2.5_00984.1_g00002.1, Sme2.5_06608.1_g00004.1, Sme2.5_00312.1_g00014.1, Sme2.5_02195.1_g00001.1, Sme2.5_00144.1_g00004.1, Sme2.5_06628.1_g00001.1, Sme2.5_01881.1_g00007.1, Sme2.5_06655.1_g00003.1, Sme2.5_06147.1_g00004.1, Sme2.5_02899.1_g00006.1, Sme2.5_13277.1_g00002.1, Sme2.5_10037.1_g00002.1, Sme2.5_06569.1_g00003.1, Sme2.5_13809.1_g00002.1, Sme2.5_02386.1_g00004.1, Sme2.5_00737.1_g00005.1, Sme2.5_01994.1_g00003.1, Sme2.5_01297.1_g00005.1, Sme2.5_26161.1_g00001.1, Sme2.5_05374.1_g00001.1, Sme2.5_00776.1_g00010.1,
Sme2.5_00120.1_g00004.1, Sme2.5_03482.1_g00001.1, Sme2.5_03884.1_g00001.1, Sme2.5_04077.1_g00002.1, Sme2.5_03686.1_g00006.1, Sme2.5_02081.1_g00003.1, Sme2.5_00250.1_g00009.1, Sme2.5_16421.1_g00001.1, Sme2.5_04803.1_g00002.1, Sme2.5_00513.1_g00005.1, Sme2.5_03001.1_g00002.1, Sme2.5_20384.1_g00001.1, Sme2.5_00322.1_g00001.1, Sme2.5_04781.1_g00009.1, Sme2.5_12990.1_g00001.1, Sme2.5_15445.1_g00001.1, Sme2.5_01656.1_g00015.1, Sme2.5_04536.1_g00003.1, Sme2.5_05666.1_g00002.1, Sme2.5_00099.1_g00022.1, Sme2.5_03255.1_g00003.1, Sme2.5_02090.1_g00006.1, Sme2.5_03556.1_g00005.1, Sme2.5_00391.1_g00010.1, Sme2.5_03129.1_g00009.1,
Sme2.5_15340.1_g00001.1, Sme2.5_00372.1_g00015.1, Sme2.5_08218.1_g00003.1, Sme2.5_04244.1_g00005.1, Sme2.5_06345.1_g00002.1, Sme2.5_20490.1_g00001.1, Sme2.5_00923.1_g00002.1, Sme2.5_02690.1_g00005.1, Sme2.5_03475.1_g00011.1, Sme2.5_00098.1_g00004.1, Sme2.5_05324.1_g00003.1, Sme2.5_01034.1_g00009.1, Sme2.5_03519.1_g00007.1, Sme2.5_05247.1_g00012.1, Sme2.5_00581.1_g00010.1, Sme2.5_01279.1_g00004.1, Sme2.5_01795.1_g00006.1, Sme2.5_02349.1_g00003.1, Sme2.5_00171.1_g00009.1, Sme2.5_00066.1_g00010.1, Sme2.5_00208.1_g00005.1, Sme2.5_06965.1_g00003.1, Sme2.5_01698.1_g00009.1, Sme2.5_03836.1_g00002.1, Sme2.5_09412.1_g00001.1,
Sme2.5_01865.1_g00006.1, Sme2.5_05337.1_g00005.1, Sme2.5_04221.1_g00003.1, Sme2.5_03338.1_g00008.1, Sme2.5_04849.1_g00003.1, Sme2.5_06478.1_g00003.1, Sme2.5_01059.1_g00009.1, Sme2.5_01169.1_g00001.1, Sme2.5_00827.1_g00001.1, Sme2.5_06407.1_g00002.1, Sme2.5_17652.1_g00002.1, Sme2.5_02468.1_g00002.1, Sme2.5_01628.1_g00010.1, Sme2.5_01962.1_g00002.1, Sme2.5_01425.1_g00010.1, Sme2.5_00286.1_g00010.1, Sme2.5_06572.1_g00004.1, Sme2.5_08883.1_g00002.1, Sme2.5_04109.1_g00001.1, Sme2.5_03590.1_g00006.1, Sme2.5_00977.1_g00010.1, Sme2.5_18404.1_g00001.1, Sme2.5_00408.1_g00005.1, Sme2.5_21368.1_g00001.1, Sme2.5_12538.1_g00002.1,
Sme2.5_07878.1_g00003.1, Sme2.5_00161.1_g00009.1, Sme2.5_02261.1_g00003.1, Sme2.5_06478.1_g00004.1, Sme2.5_01591.1_g00006.1, Sme2.5_00116.1_g00005.1, Sme2.5_01640.1_g00001.1, Sme2.5_15738.1_g00001.1, Sme2.5_00021.1_g00027.1, Sme2.5_23927.1_g00001.1, Sme2.5_15731.1_g00002.1, Sme2.5_12773.1_g00001.1, Sme2.5_00557.1_g00004.1, Sme2.5_01739.1_g00001.1, Sme2.5_02012.1_g00011.1, Sme2.5_01086.1_g00008.1, Sme2.5_13493.1_g00001.1, Sme2.5_00801.1_g00004.1, Sme2.5_18480.1_g00002.1, Sme2.5_00393.1_g00003.1, Sme2.5_01537.1_g00002.1, Sme2.5_01937.1_g00006.1, Sme2.5_00140.1_g00008.1, Sme2.5_06965.1_g00005.1, Sme2.5_02663.1_g00003.1,
Sme2.5_05102.1_g00003.1, Sme2.5_02380.1_g00003.1, Sme2.5_02852.1_g00002.1, Sme2.5_00461.1_g00003.1, Sme2.5_13292.1_g00002.1, Sme2.5_08399.1_g00001.1, Sme2.5_03307.1_g00004.1, Sme2.5_06605.1_g00006.1, Sme2.5_00876.1_g00015.1, Sme2.5_02602.1_g00006.1, Sme2.5_09660.1_g00001.1, Sme2.5_02900.1_g00004.1, Sme2.5_16271.1_g00001.1, Sme2.5_08376.1_g00004.1, Sme2.5_03040.1_g00001.1, Sme2.5_00619.1_g00001.1, Sme2.5_00286.1_g00006.1, Sme2.5_06021.1_g00005.1, Sme2.5_01779.1_g00006.1, Sme2.5_03388.1_g00006.1, Sme2.5_01648.1_g00007.1, Sme2.5_10876.1_g00003.1, Sme2.5_12890.1_g00002.1, Sme2.5_14034.1_g00001.1, Sme2.5_15058.1_g00002.1,
Sme2.5_00179.1_g00011.1, Sme2.5_00969.1_g00003.1, Sme2.5_00102.1_g00008.1, Sme2.5_11745.1_g00002.1, Sme2.5_01528.1_g00002.1, Sme2.5_02159.1_g00010.1, Sme2.5_00110.1_g00009.1, Sme2.5_06258.1_g00005.1, Sme2.5_06323.1_g00002.1, Sme2.5_13290.1_g00002.1, Sme2.5_23117.1_g00001.1, Sme2.5_12535.1_g00001.1, Sme2.5_04825.1_g00001.1, Sme2.5_00287.1_g00015.1, Sme2.5_04966.1_g00004.1, Sme2.5_05855.1_g00005.1, Sme2.5_03415.1_g00011.1, Sme2.5_11551.1_g00001.1, Sme2.5_10095.1_g00004.1, Sme2.5_00669.1_g00016.1, Sme2.5_01519.1_g00004.1, Sme2.5_00013.1_g00024.1, Sme2.5_21910.1_g00001.1, Sme2.5_06385.1_g00001.1, Sme2.5_03671.1_g00002.1,
Sme2.5_06778.1_g00001.1, Sme2.5_01085.1_g00001.1, Sme2.5_28156.1_g00001.1, Sme2.5_02385.1_g00006.1, Sme2.5_17802.1_g00002.1, Sme2.5_11981.1_g00001.1, Sme2.5_20200.1_g00002.1, Sme2.5_02533.1_g00006.1, Sme2.5_03797.1_g00006.1, Sme2.5_01135.1_g00003.1, Sme2.5_03267.1_g00003.1, Sme2.5_00029.1_g00027.1, Sme2.5_02229.1_g00009.1, Sme2.5_01071.1_g00013.1, Sme2.5_00071.1_g00011.1, Sme2.5_01052.1_g00004.1, Sme2.5_00912.1_g00004.1, Sme2.5_10901.1_g00002.1, Sme2.5_00054.1_g00018.1, Sme2.5_00693.1_g00005.1, Sme2.5_23835.1_g00001.1, Sme2.5_18189.1_g00001.1, Sme2.5_02584.1_g00002.1, Sme2.5_01882.1_g00010.1, Sme2.5_17982.1_g00001.1,
Sme2.5_04501.1_g00001.1, Sme2.5_03417.1_g00007.1, Sme2.5_05848.1_g00001.1, Sme2.5_02663.1_g00007.1, Sme2.5_06694.1_g00003.1, Sme2.5_00226.1_g00033.1, Sme2.5_03072.1_g00004.1, Sme2.5_06204.1_g00004.1, Sme2.5_01097.1_g00012.1, Sme2.5_07857.1_g00002.1, Sme2.5_00017.1_g00014.1, Sme2.5_00726.1_g00019.1, Sme2.5_06489.1_g00002.1, Sme2.5_00094.1_g00023.1, Sme2.5_08743.1_g00002.1, Sme2.5_00568.1_g00011.1, Sme2.5_00085.1_g00047.1, Sme2.5_12637.1_g00001.1, Sme2.5_14340.1_g00003.1, Sme2.5_00310.1_g00003.1, Sme2.5_02296.1_g00002.1, Sme2.5_02822.1_g00007.1, Sme2.5_00655.1_g00001.1, Sme2.5_03204.1_g00002.1, Sme2.5_04022.1_g00001.1,
Sme2.5_03237.1_g00002.1, Sme2.5_04044.1_g00006.1, Sme2.5_30087.1_g00001.1, Sme2.5_05483.1_g00003.1, Sme2.5_01256.1_g00010.1, Sme2.5_00912.1_g00008.1, Sme2.5_04255.1_g00002.1, Sme2.5_02687.1_g00003.1, Sme2.5_04458.1_g00007.1, Sme2.5_01856.1_g00006.1, Sme2.5_02158.1_g00011.1, Sme2.5_00254.1_g00010.1, Sme2.5_01060.1_g00009.1, Sme2.5_04217.1_g00003.1, Sme2.5_20863.1_g00001.1, Sme2.5_24530.1_g00002.1, Sme2.5_10998.1_g00001.1, Sme2.5_07639.1_g00003.1, Sme2.5_12829.1_g00001.1, Sme2.5_03260.1_g00003.1, Sme2.5_03825.1_g00002.1, Sme2.5_09407.1_g00002.1, Sme2.5_16258.1_g00001.1, Sme2.5_04654.1_g00001.1, Sme2.5_00117.1_g00008.1,
Sme2.5_05771.1_g00001.1, Sme2.5_05774.1_g00002.1, Sme2.5_00605.1_g00012.1, Sme2.5_00895.1_g00009.1, Sme2.5_00234.1_g00010.1, Sme2.5_00237.1_g00007.1, Sme2.5_06467.1_g00002.1, Sme2.5_00146.1_g00020.1, Sme2.5_04363.1_g00004.1, Sme2.5_00226.1_g00026.1, Sme2.5_00345.1_g00020.1, Sme2.5_00448.1_g00006.1, Sme2.5_05519.1_g00004.1, Sme2.5_06629.1_g00004.1, Sme2.5_00225.1_g00004.1, Sme2.5_18542.1_g00001.1, Sme2.5_04555.1_g00005.1, Sme2.5_10947.1_g00003.1, Sme2.5_00713.1_g00009.1, Sme2.5_00046.1_g00025.1, Sme2.5_25388.1_g00001.1, Sme2.5_18208.1_g00001.1, Sme2.5_03535.1_g00005.1, Sme2.5_00776.1_g00008.1, Sme2.5_10415.1_g00005.1,
Sme2.5_05746.1_g00003.1, Sme2.5_01096.1_g00007.1, Sme2.5_07408.1_g00004.1, Sme2.5_00584.1_g00019.1, Sme2.5_11459.1_g00001.1, Sme2.5_06742.1_g00002.1, Sme2.5_17854.1_g00002.1, Sme2.5_03981.1_g00006.1, Sme2.5_00673.1_g00004.1, Sme2.5_06732.1_g00004.1, Sme2.5_00558.1_g00002.1, Sme2.5_09478.1_g00003.1, Sme2.5_00158.1_g00014.1, Sme2.5_04690.1_g00004.1, Sme2.5_00006.1_g00014.1, Sme2.5_00528.1_g00004.1, Sme2.5_02305.1_g00008.1, Sme2.5_01159.1_g00007.1, Sme2.5_01730.1_g00010.1, Sme2.5_06085.1_g00004.1, Sme2.5_00835.1_g00017.1, Sme2.5_00925.1_g00002.1, Sme2.5_04673.1_g00003.1, Sme2.5_00194.1_g00010.1, Sme2.5_08408.1_g00004.1,
Sme2.5_02597.1_g00006.1, Sme2.5_00862.1_g00001.1, Sme2.5_07233.1_g00004.1, Sme2.5_03714.1_g00001.1, Sme2.5_06802.1_g00001.1, Sme2.5_00744.1_g00001.1, Sme2.5_06965.1_g00006.1, Sme2.5_02334.1_g00010.1, Sme2.5_00065.1_g00016.1, Sme2.5_00727.1_g00008.1, Sme2.5_05817.1_g00004.1, Sme2.5_01684.1_g00005.1, Sme2.5_00731.1_g00005.1, Sme2.5_04106.1_g00001.1, Sme2.5_02990.1_g00004.1, Sme2.5_04755.1_g00003.1, Sme2.5_00401.1_g00015.1, Sme2.5_16395.1_g00001.1, Sme2.5_23749.1_g00001.1, Sme2.5_04798.1_g00004.1, Sme2.5_03609.1_g00002.1, Sme2.5_00294.1_g00004.1, Sme2.5_00473.1_g00006.1, Sme2.5_02186.1_g00005.1, Sme2.5_16691.1_g00001.1,
Sme2.5_00146.1_g00011.1, Sme2.5_04224.1_g00001.1, Sme2.5_04361.1_g00003.1, Sme2.5_02158.1_g00004.1, Sme2.5_00843.1_g00009.1, Sme2.5_00679.1_g00003.1, Sme2.5_03019.1_g00007.1, Sme2.5_00309.1_g00003.1, Sme2.5_01784.1_g00001.1, Sme2.5_02728.1_g00002.1, Sme2.5_01698.1_g00008.1, Sme2.5_03623.1_g00011.1, Sme2.5_05437.1_g00008.1, Sme2.5_03231.1_g00005.1, Sme2.5_10970.1_g00001.1, Sme2.5_09639.1_g00001.1, Sme2.5_03969.1_g00001.1, Sme2.5_06862.1_g00002.1, Sme2.5_05567.1_g00005.1, Sme2.5_00733.1_g00013.1, Sme2.5_07398.1_g00001.1, Sme2.5_00225.1_g00022.1, Sme2.5_06493.1_g00003.1, Sme2.5_00744.1_g00004.1, Sme2.5_09319.1_g00002.1,
Sme2.5_12313.1_g00002.1, Sme2.5_08705.1_g00002.1, Sme2.5_06493.1_g00004.1, Sme2.5_00260.1_g00023.1, Sme2.5_03706.1_g00010.1, Sme2.5_04114.1_g00001.1, Sme2.5_18348.1_g00001.1, Sme2.5_03672.1_g00003.1, Sme2.5_00087.1_g00028.1, Sme2.5_00046.1_g00013.1, Sme2.5_13041.1_g00001.1, Sme2.5_00225.1_g00036.1, Sme2.5_11251.1_g00002.1, Sme2.5_06198.1_g00002.1, Sme2.5_03296.1_g00007.1, Sme2.5_08655.1_g00005.1, Sme2.5_10534.1_g00003.1, Sme2.5_14283.1_g00002.1, Sme2.5_10338.1_g00003.1, Sme2.5_00161.1_g00005.1, Sme2.5_04951.1_g00001.1, Sme2.5_05713.1_g00002.1, Sme2.5_10788.1_g00003.1, Sme2.5_00076.1_g00008.1, Sme2.5_01522.1_g00002.1,
Sme2.5_14397.1_g00002.1, Sme2.5_00200.1_g00012.1, Sme2.5_00503.1_g00001.1, Sme2.5_00234.1_g00016.1, Sme2.5_05469.1_g00001.1, Sme2.5_02305.1_g00005.1, Sme2.5_02995.1_g00003.1, Sme2.5_00171.1_g00010.1, Sme2.5_02353.1_g00009.1, Sme2.5_02949.1_g00005.1, Sme2.5_06217.1_g00001.1, Sme2.5_01703.1_g00010.1, Sme2.5_07391.1_g00001.1, Sme2.5_07144.1_g00001.1, Sme2.5_17094.1_g00003.1, Sme2.5_03380.1_g00007.1, Sme2.5_00468.1_g00007.1, Sme2.5_01916.1_g00008.1, Sme2.5_00044.1_g00032.1, Sme2.5_03092.1_g00007.1, Sme2.5_12319.1_g00002.1, Sme2.5_00170.1_g00019.1, Sme2.5_00290.1_g00010.1, Sme2.5_04208.1_g00002.1, Sme2.5_04176.1_g00003.1,
Sme2.5_00086.1_g00016.1, Sme2.5_06575.1_g00004.1, Sme2.5_03545.1_g00002.1, Sme2.5_00895.1_g00001.1, Sme2.5_01351.1_g00009.1, Sme2.5_00183.1_g00018.1, Sme2.5_00024.1_g00030.1, Sme2.5_03781.1_g00003.1, Sme2.5_18845.1_g00002.1, Sme2.5_03275.1_g00001.1, Sme2.5_08157.1_g00002.1, Sme2.5_04198.1_g00005.1, Sme2.5_04335.1_g00005.1, Sme2.5_08594.1_g00003.1, Sme2.5_05884.1_g00001.1, Sme2.5_04321.1_g00004.1, Sme2.5_05405.1_g00004.1, Sme2.5_08618.1_g00005.1, Sme2.5_04649.1_g00005.1, Sme2.5_04547.1_g00003.1, Sme2.5_00452.1_g00003.1, Sme2.5_03707.1_g00008.1, Sme2.5_00940.1_g00002.1, Sme2.5_07571.1_g00002.1, Sme2.5_03782.1_g00005.1,
Sme2.5_00160.1_g00005.1, Sme2.5_04679.1_g00002.1, Sme2.5_00593.1_g00003.1, Sme2.5_00534.1_g00009.1, Sme2.5_13825.1_g00001.1, Sme2.5_09460.1_g00002.1, Sme2.5_00886.1_g00013.1, Sme2.5_00090.1_g00004.1, Sme2.5_06156.1_g00003.1, Sme2.5_00014.1_g00032.1, Sme2.5_00324.1_g00014.1, Sme2.5_02918.1_g00005.1, Sme2.5_00657.1_g00006.1, Sme2.5_03602.1_g00002.1, Sme2.5_00019.1_g00025.1, Sme2.5_01715.1_g00003.1, Sme2.5_02198.1_g00003.1, Sme2.5_04881.1_g00004.1, Sme2.5_01086.1_g00003.1, Sme2.5_00491.1_g00004.1, Sme2.5_00480.1_g00002.1, Sme2.5_17278.1_g00001.1, Sme2.5_01569.1_g00001.1, Sme2.5_00632.1_g00019.1, Sme2.5_01053.1_g00002.1,
Sme2.5_06992.1_g00002.1, Sme2.5_00733.1_g00012.1, Sme2.5_01395.1_g00011.1, Sme2.5_00376.1_g00020.1, Sme2.5_02927.1_g00008.1, Sme2.5_03274.1_g00006.1, Sme2.5_01862.1_g00009.1, Sme2.5_00194.1_g00018.1, Sme2.5_02667.1_g00003.1, Sme2.5_05039.1_g00002.1, Sme2.5_04308.1_g00001.1, Sme2.5_00007.1_g00028.1, Sme2.5_07484.1_g00003.1, Sme2.5_06335.1_g00005.1, Sme2.5_27818.1_g00001.1, Sme2.5_00563.1_g00021.1, Sme2.5_09122.1_g00003.1, Sme2.5_01347.1_g00013.1, Sme2.5_04003.1_g00001.1, Sme2.5_01285.1_g00002.1, Sme2.5_06733.1_g00001.1, Sme2.5_02683.1_g00006.1, Sme2.5_02502.1_g00001.1, Sme2.5_11402.1_g00005.1, Sme2.5_06971.1_g00002.1,
Sme2.5_02573.1_g00004.1, Sme2.5_06434.1_g00005.1, Sme2.5_02738.1_g00006.1, Sme2.5_04939.1_g00003.1, Sme2.5_01215.1_g00009.1, Sme2.5_00265.1_g00012.1, Sme2.5_01127.1_g00010.1, Sme2.5_07716.1_g00001.1, Sme2.5_01334.1_g00013.1, Sme2.5_04658.1_g00006.1, Sme2.5_10093.1_g00002.1, Sme2.5_00974.1_g00009.1, Sme2.5_00042.1_g00011.1, Sme2.5_11349.1_g00003.1, Sme2.5_00942.1_g00008.1, Sme2.5_00059.1_g00023.1, Sme2.5_09648.1_g00003.1, Sme2.5_00256.1_g00009.1, Sme2.5_03601.1_g00005.1, Sme2.5_01571.1_g00004.1, Sme2.5_03929.1_g00001.1, Sme2.5_06260.1_g00002.1, Sme2.5_01169.1_g00002.1, Sme2.5_07032.1_g00002.1, Sme2.5_00065.1_g00010.1,
Sme2.5_13249.1_g00002.1, Sme2.5_00797.1_g00014.1, Sme2.5_00024.1_g00022.1, Sme2.5_02455.1_g00001.1, Sme2.5_00128.1_g00013.1, Sme2.5_03197.1_g00004.1, Sme2.5_13744.1_g00002.1, Sme2.5_14943.1_g00001.1, Sme2.5_07083.1_g00003.1, Sme2.5_00678.1_g00009.1, Sme2.5_00434.1_g00021.1, Sme2.5_00519.1_g00016.1, Sme2.5_10040.1_g00002.1, Sme2.5_04404.1_g00003.1, Sme2.5_00459.1_g00007.1, Sme2.5_05676.1_g00007.1, Sme2.5_04394.1_g00005.1, Sme2.5_08508.1_g00005.1, Sme2.5_01280.1_g00007.1, Sme2.5_00718.1_g00005.1, Sme2.5_20787.1_g00001.1, Sme2.5_03087.1_g00005.1, Sme2.5_20117.1_g00001.1, Sme2.5_00116.1_g00004.1, Sme2.5_02335.1_g00005.1,
Sme2.5_02721.1_g00005.1, Sme2.5_00325.1_g00016.1, Sme2.5_03104.1_g00004.1, Sme2.5_03078.1_g00008.1, Sme2.5_02561.1_g00001.1, Sme2.5_04750.1_g00006.1, Sme2.5_11618.1_g00004.1, Sme2.5_03119.1_g00003.1, Sme2.5_00796.1_g00009.1, Sme2.5_00196.1_g00017.1, Sme2.5_31741.1_g00001.1, Sme2.5_00151.1_g00010.1, Sme2.5_05519.1_g00003.1, Sme2.5_00439.1_g00003.1, Sme2.5_07309.1_g00002.1, Sme2.5_02451.1_g00002.1, Sme2.5_05020.1_g00002.1, Sme2.5_06072.1_g00001.1, Sme2.5_05242.1_g00003.1, Sme2.5_00038.1_g00004.1, Sme2.5_05405.1_g00003.1, Sme2.5_08926.1_g00001.1, Sme2.5_05126.1_g00002.1, Sme2.5_00382.1_g00004.1, Sme2.5_05987.1_g00003.1,
Sme2.5_05082.1_g00002.1, Sme2.5_02513.1_g00003.1, Sme2.5_25001.1_g00001.1, Sme2.5_02664.1_g00002.1, Sme2.5_03599.1_g00006.1, Sme2.5_00632.1_g00016.1, Sme2.5_05591.1_g00003.1, Sme2.5_02969.1_g00003.1, Sme2.5_00138.1_g00011.1, Sme2.5_00786.1_g00015.1, Sme2.5_09769.1_g00001.1, Sme2.5_05735.1_g00003.1, Sme2.5_03418.1_g00004.1, Sme2.5_06919.1_g00003.1, Sme2.5_00108.1_g00019.1, Sme2.5_01194.1_g00010.1, Sme2.5_23640.1_g00001.1, Sme2.5_00195.1_g00001.1, Sme2.5_11899.1_g00001.1, Sme2.5_22376.1_g00002.1, Sme2.5_06445.1_g00002.1, Sme2.5_01282.1_g00013.1, Sme2.5_03773.1_g00005.1, Sme2.5_03063.1_g00004.1, Sme2.5_29296.1_g00001.1,
Sme2.5_00216.1_g00002.1, Sme2.5_08569.1_g00007.1, Sme2.5_04123.1_g00006.1, Sme2.5_00282.1_g00009.1, Sme2.5_08036.1_g00003.1, Sme2.5_01918.1_g00007.1, Sme2.5_02991.1_g00007.1, Sme2.5_10163.1_g00001.1, Sme2.5_07591.1_g00003.1, Sme2.5_03893.1_g00004.1, Sme2.5_00144.1_g00013.1, Sme2.5_13218.1_g00001.1, Sme2.5_03246.1_g00001.1, Sme2.5_04832.1_g00007.1, Sme2.5_00030.1_g00011.1, Sme2.5_09504.1_g00001.1, Sme2.5_03234.1_g00007.1, Sme2.5_04149.1_g00003.1, Sme2.5_00928.1_g00001.1, Sme2.5_06721.1_g00001.1, Sme2.5_09941.1_g00004.1, Sme2.5_11297.1_g00001.1, Sme2.5_05483.1_g00002.1, Sme2.5_03615.1_g00002.1, Sme2.5_07582.1_g00002.1,
Sme2.5_02331.1_g00001.1, Sme2.5_02101.1_g00008.1, Sme2.5_05723.1_g00002.1, Sme2.5_05783.1_g00005.1, Sme2.5_00795.1_g00014.1, Sme2.5_00699.1_g00008.1, Sme2.5_00367.1_g00013.1, Sme2.5_01013.1_g00003.1, Sme2.5_01367.1_g00006.1, Sme2.5_01353.1_g00002.1, Sme2.5_02364.1_g00008.1, Sme2.5_04836.1_g00004.1, Sme2.5_07274.1_g00001.1, Sme2.5_02740.1_g00007.1, Sme2.5_11662.1_g00001.1, Sme2.5_05334.1_g00002.1, Sme2.5_04548.1_g00001.1, Sme2.5_10095.1_g00002.1, Sme2.5_02600.1_g00007.1, Sme2.5_05730.1_g00004.1, Sme2.5_10072.1_g00005.1, Sme2.5_09690.1_g00002.1, Sme2.5_04025.1_g00002.1, Sme2.5_00001.1_g00018.1, Sme2.5_00041.1_g00015.1,
Sme2.5_01396.1_g00012.1, Sme2.5_06094.1_g00001.1, Sme2.5_03557.1_g00001.1, Sme2.5_03291.1_g00004.1, Sme2.5_01968.1_g00001.1, Sme2.5_00175.1_g00016.1, Sme2.5_05307.1_g00003.1, Sme2.5_00814.1_g00006.1, Sme2.5_12624.1_g00001.1, Sme2.5_04563.1_g00001.1, Sme2.5_17848.1_g00001.1, Sme2.5_00112.1_g00034.1, Sme2.5_03269.1_g00005.1, Sme2.5_09856.1_g00001.1, Sme2.5_07233.1_g00003.1, Sme2.5_03417.1_g00003.1, Sme2.5_08854.1_g00001.1, Sme2.5_05061.1_g00002.1, Sme2.5_00041.1_g00017.1, Sme2.5_02308.1_g00003.1, Sme2.5_22130.1_g00001.1, Sme2.5_02028.1_g00012.1, Sme2.5_00584.1_g00003.1, Sme2.5_00011.1_g00032.1, Sme2.5_24664.1_g00001.1,
Sme2.5_01533.1_g00006.1, Sme2.5_05292.1_g00004.1, Sme2.5_13976.1_g00001.1, Sme2.5_02809.1_g00005.1, Sme2.5_25477.1_g00001.1, Sme2.5_02621.1_g00010.1, Sme2.5_01607.1_g00006.1, Sme2.5_00421.1_g00016.1, Sme2.5_11282.1_g00001.1, Sme2.5_02911.1_g00005.1, Sme2.5_02757.1_g00008.1, Sme2.5_02824.1_g00005.1, Sme2.5_02922.1_g00009.1, Sme2.5_00049.1_g00031.1, Sme2.5_04744.1_g00002.1, Sme2.5_00537.1_g00004.1, Sme2.5_01376.1_g00004.1, Sme2.5_02302.1_g00001.1, Sme2.5_05591.1_g00002.1, Sme2.5_03270.1_g00001.1, Sme2.5_07381.1_g00001.1, Sme2.5_12162.1_g00001.1, Sme2.5_09846.1_g00001.1, Sme2.5_05493.1_g00002.1, Sme2.5_02021.1_g00003.1,
Sme2.5_00407.1_g00020.1, Sme2.5_01644.1_g00004.1, Sme2.5_01418.1_g00010.1, Sme2.5_12730.1_g00001.1, Sme2.5_07213.1_g00001.1, Sme2.5_08043.1_g00002.1, Sme2.5_05407.1_g00005.1, Sme2.5_03212.1_g00004.1, Sme2.5_04713.1_g00003.1, Sme2.5_00005.1_g00026.1, Sme2.5_00013.1_g00022.1, Sme2.5_00006.1_g00019.1, Sme2.5_28065.1_g00001.1, Sme2.5_02069.1_g00007.1, Sme2.5_00977.1_g00011.1, Sme2.5_00691.1_g00009.1, Sme2.5_09445.1_g00002.1, Sme2.5_00666.1_g00001.1, Sme2.5_03433.1_g00001.1, Sme2.5_01063.1_g00008.1, Sme2.5_04545.1_g00002.1, Sme2.5_06364.1_g00003.1, Sme2.5_26557.1_g00001.1, Sme2.5_03045.1_g00002.1, Sme2.5_01757.1_g00011.1,
Sme2.5_00090.1_g00002.1, Sme2.5_00252.1_g00017.1, Sme2.5_09696.1_g00001.1, Sme2.5_02187.1_g00011.1, Sme2.5_06959.1_g00001.1, Sme2.5_24436.1_g00001.1, Sme2.5_00517.1_g00015.1, Sme2.5_00119.1_g00002.1, Sme2.5_15936.1_g00001.1, Sme2.5_08832.1_g00001.1, Sme2.5_09659.1_g00002.1, Sme2.5_03750.1_g00002.1, Sme2.5_00698.1_g00008.1, Sme2.5_11995.1_g00003.1, Sme2.5_22708.1_g00001.1, Sme2.5_02928.1_g00004.1, Sme2.5_06099.1_g00007.1, Sme2.5_27356.1_g00001.1, Sme2.5_07543.1_g00001.1, Sme2.5_00846.1_g00004.1, Sme2.5_00076.1_g00006.1, Sme2.5_10185.1_g00003.1, Sme2.5_18012.1_g00002.1, Sme2.5_08807.1_g00002.1, Sme2.5_06667.1_g00004.1,
Sme2.5_01404.1_g00003.1, Sme2.5_00009.1_g00048.1, Sme2.5_08882.1_g00002.1, Sme2.5_13051.1_g00001.1, Sme2.5_00681.1_g00012.1, Sme2.5_02280.1_g00005.1, Sme2.5_00151.1_g00008.1, Sme2.5_01621.1_g00002.1, Sme2.5_00255.1_g00004.1, Sme2.5_11421.1_g00002.1, Sme2.5_02134.1_g00003.1, Sme2.5_09466.1_g00003.1, Sme2.5_02237.1_g00008.1, Sme2.5_07017.1_g00005.1, Sme2.5_03799.1_g00002.1, Sme2.5_06947.1_g00002.1, Sme2.5_03117.1_g00004.1, Sme2.5_03994.1_g00002.1, Sme2.5_02311.1_g00003.1, Sme2.5_10052.1_g00003.1, Sme2.5_10108.1_g00002.1, Sme2.5_02606.1_g00002.1, Sme2.5_06427.1_g00002.1, Sme2.5_04532.1_g00002.1, Sme2.5_10502.1_g00001.1,
Sme2.5_00780.1_g00002.1, Sme2.5_00365.1_g00003.1, Sme2.5_08818.1_g00004.1, Sme2.5_00420.1_g00019.1, Sme2.5_00426.1_g00008.1, Sme2.5_02042.1_g00006.1, Sme2.5_05920.1_g00002.1, Sme2.5_07466.1_g00002.1, Sme2.5_03673.1_g00006.1, Sme2.5_02187.1_g00004.1, Sme2.5_02413.1_g00002.1, Sme2.5_01453.1_g00009.1, Sme2.5_06827.1_g00001.1, Sme2.5_05393.1_g00005.1, Sme2.5_03347.1_g00008.1, Sme2.5_04025.1_g00006.1, Sme2.5_04114.1_g00004.1, Sme2.5_06482.1_g00003.1, Sme2.5_10955.1_g00001.1, Sme2.5_04261.1_g00004.1, Sme2.5_11987.1_g00002.1, Sme2.5_00523.1_g00014.1, Sme2.5_07725.1_g00002.1, Sme2.5_00276.1_g00021.1, Sme2.5_06636.1_g00003.1,
Sme2.5_11845.1_g00003.1, Sme2.5_17822.1_g00001.1, Sme2.5_00468.1_g00019.1, Sme2.5_19169.1_g00001.1, Sme2.5_10281.1_g00003.1, Sme2.5_00130.1_g00006.1, Sme2.5_02092.1_g00006.1, Sme2.5_00713.1_g00012.1, Sme2.5_00604.1_g00002.1, Sme2.5_05316.1_g00003.1, Sme2.5_01248.1_g00004.1, Sme2.5_01371.1_g00008.1, Sme2.5_09703.1_g00005.1, Sme2.5_02777.1_g00006.1, Sme2.5_03560.1_g00008.1, Sme2.5_03608.1_g00002.1, Sme2.5_03616.1_g00006.1, Sme2.5_00212.1_g00028.1, Sme2.5_00641.1_g00005.1, Sme2.5_11762.1_g00001.1, Sme2.5_00821.1_g00011.1, Sme2.5_00446.1_g00027.1, Sme2.5_20941.1_g00001.1, Sme2.5_02012.1_g00009.1, Sme2.5_02347.1_g00002.1,
Sme2.5_01933.1_g00007.1, Sme2.5_00115.1_g00016.1, Sme2.5_20484.1_g00002.1, Sme2.5_06288.1_g00003.1, Sme2.5_00019.1_g00026.1, Sme2.5_01364.1_g00007.1, Sme2.5_16900.1_g00005.1, Sme2.5_14268.1_g00001.1, Sme2.5_01124.1_g00009.1, Sme2.5_00024.1_g00013.1, Sme2.5_01230.1_g00009.1, Sme2.5_02458.1_g00005.1, Sme2.5_13781.1_g00001.1, Sme2.5_00036.1_g00009.1, Sme2.5_08494.1_g00002.1, Sme2.5_04750.1_g00003.1, Sme2.5_01601.1_g00007.1, Sme2.5_03294.1_g00005.1, Sme2.5_00013.1_g00023.1, Sme2.5_09387.1_g00001.1, Sme2.5_00671.1_g00009.1, Sme2.5_02276.1_g00003.1, Sme2.5_01247.1_g00006.1, Sme2.5_01130.1_g00005.1, Sme2.5_09031.1_g00002.1,
Sme2.5_00003.1_g00040.1, Sme2.5_00419.1_g00017.1, Sme2.5_06880.1_g00001.1, Sme2.5_00281.1_g00005.1, Sme2.5_01376.1_g00003.1, Sme2.5_05940.1_g00001.1, Sme2.5_04806.1_g00001.1, Sme2.5_00456.1_g00004.1, Sme2.5_00508.1_g00007.1, Sme2.5_01689.1_g00004.1, Sme2.5_10665.1_g00001.1, Sme2.5_02513.1_g00004.1, Sme2.5_06298.1_g00003.1, Sme2.5_03055.1_g00004.1, Sme2.5_00171.1_g00014.1, Sme2.5_04332.1_g00007.1, Sme2.5_04077.1_g00001.1, Sme2.5_02559.1_g00005.1, Sme2.5_03146.1_g00004.1, Sme2.5_13826.1_g00003.1, Sme2.5_06129.1_g00001.1, Sme2.5_01183.1_g00001.1, Sme2.5_00151.1_g00019.1, Sme2.5_04832.1_g00006.1, Sme2.5_04984.1_g00005.1,
Sme2.5_08996.1_g00003.1, Sme2.5_29726.1_g00001.1, Sme2.5_03029.1_g00002.1, Sme2.5_00325.1_g00011.1, Sme2.5_03601.1_g00006.1, Sme2.5_02166.1_g00003.1, Sme2.5_03495.1_g00001.1, Sme2.5_00131.1_g00009.1, Sme2.5_02612.1_g00005.1, Sme2.5_05600.1_g00007.1, Sme2.5_03039.1_g00007.1, Sme2.5_02571.1_g00012.1, Sme2.5_00025.1_g00003.1, Sme2.5_05184.1_g00003.1, Sme2.5_08164.1_g00001.1, Sme2.5_00209.1_g00017.1, Sme2.5_05180.1_g00003.1, Sme2.5_14053.1_g00002.1, Sme2.5_01909.1_g00006.1, Sme2.5_01262.1_g00002.1, Sme2.5_15500.1_g00002.1, Sme2.5_00327.1_g00009.1, Sme2.5_01400.1_g00003.1, Sme2.5_13143.1_g00001.1, Sme2.5_00151.1_g00017.1,
Sme2.5_06460.1_g00003.1, Sme2.5_08719.1_g00003.1, Sme2.5_02462.1_g00002.1, Sme2.5_14211.1_g00002.1, Sme2.5_00003.1_g00046.1, Sme2.5_06988.1_g00003.1, Sme2.5_07413.1_g00001.1, Sme2.5_00419.1_g00001.1, Sme2.5_05272.1_g00005.1, Sme2.5_03117.1_g00002.1, Sme2.5_23220.1_g00001.1, Sme2.5_09149.1_g00007.1, Sme2.5_02349.1_g00007.1, Sme2.5_00033.1_g00010.1, Sme2.5_02876.1_g00001.1, Sme2.5_01087.1_g00002.1, Sme2.5_02523.1_g00004.1, Sme2.5_00587.1_g00004.1, Sme2.5_09826.1_g00002.1, Sme2.5_11624.1_g00002.1, Sme2.5_08417.1_g00002.1, Sme2.5_00326.1_g00014.1, Sme2.5_03859.1_g00006.1, Sme2.5_00937.1_g00014.1, Sme2.5_00033.1_g00004.1,
Sme2.5_01937.1_g00012.1, Sme2.5_04637.1_g00006.1, Sme2.5_09335.1_g00001.1, Sme2.5_03211.1_g00004.1, Sme2.5_22356.1_g00001.1, Sme2.5_00095.1_g00009.1, Sme2.5_01212.1_g00009.1, Sme2.5_00127.1_g00021.1, Sme2.5_02480.1_g00020.1, Sme2.5_01216.1_g00020.1, Sme2.5_11287.1_g00001.1, Sme2.5_02595.1_g00008.1, Sme2.5_06416.1_g00003.1, Sme2.5_07410.1_g00001.1, Sme2.5_00464.1_g00014.1, Sme2.5_00014.1_g00038.1, Sme2.5_14253.1_g00002.1, Sme2.5_00478.1_g00001.1, Sme2.5_04668.1_g00006.1, Sme2.5_06873.1_g00004.1, Sme2.5_00739.1_g00010.1, Sme2.5_01346.1_g00009.1, Sme2.5_01059.1_g00013.1, Sme2.5_03043.1_g00003.1, Sme2.5_01339.1_g00002.1,
Sme2.5_03758.1_g00002.1, Sme2.5_00497.1_g00002.1, Sme2.5_00864.1_g00001.1, Sme2.5_00211.1_g00009.1, Sme2.5_09248.1_g00003.1, Sme2.5_00773.1_g00010.1, Sme2.5_29460.1_g00001.1, Sme2.5_18208.1_g00003.1, Sme2.5_00048.1_g00001.1, Sme2.5_09149.1_g00005.1, Sme2.5_07746.1_g00003.1, Sme2.5_08743.1_g00001.1, Sme2.5_09299.1_g00002.1, Sme2.5_07057.1_g00006.1, Sme2.5_00937.1_g00011.1, Sme2.5_00410.1_g00003.1, Sme2.5_07463.1_g00003.1, Sme2.5_00442.1_g00015.1, Sme2.5_11970.1_g00003.1, Sme2.5_02433.1_g00017.1, Sme2.5_02572.1_g00001.1, Sme2.5_00658.1_g00005.1, Sme2.5_00029.1_g00008.1, Sme2.5_06335.1_g00003.1, Sme2.5_00599.1_g00006.1

Regulon: Sme2.5_01223.1_g00007.1 targets
